EMBL GEMs Gordonia hydrophobica NBRC 16057: Purine and Pyrimidine Biosynthesis
Organism: Gordonia hydrophobica NBRC 16057
21 reactions and 23 genes.
The model file names no subsystems; reactions are grouped by the subsystem or pathway that their identifiers have in BiGG, VMH, KEGG or MetaCyc, so a group may be only a fragment of its pathway.

- L-Aspartate + GTP + IMP -> N6-(1,2-Dicarboxyethyl)-AMP + GDP + 2 H+ + Phosphate in the cytosol. Adenylosuccinate synthase (EC 6.3.4.4), encoded by WP_066163361.1.
- N6-(1,2-Dicarboxyethyl)-AMP <-> AMP + Fumarate in the cytosol. Adenylsuccinate lyase (EC 4.3.2.2), encoded by WP_066168731.1.
- (S)-2-[5-Amino-1-(5-phospho-D-ribosyl)imidazole-4-carboxamido]succinate <-> 5-Amino-1-(5-Phospho-D-ribosyl)imidazole-4-carboxamide + Fumarate in the cytosol. Adenylosuccinate lyase (EC 4.3.2.2), encoded by WP_066168731.1.
- 10-Formyltetrahydrofolate + 5-Amino-1-(5-Phospho-D-ribosyl)imidazole-4-carboxamide <-> 5-Formamido-1-(5-phospho-D-ribosyl)imidazole-4-carboxamide + 5,6,7,8-Tetrahydrofolate in the cytosol. Phosphoribosylaminoimidazolecarboxamide formyltransferase (EC 2.1.2.3), encoded by WP_066166932.1.
- H2O + IMP <-> 5-Formamido-1-(5-phospho-D-ribosyl)imidazole-4-carboxamide in the cytosol. IMP cyclohydrolase (EC 3.5.4.10), encoded by WP_066166932.1.
- 10-Formyltetrahydrofolate + N1-(5-Phospho-D-ribosyl)glycinamide <-> N2-Formyl-N1-(5-phospho-D-ribosyl)glycinamide + H+ + 5,6,7,8-Tetrahydrofolate in the cytosol. Phosphoribosylglycinamide formyltransferase (EC 2.1.2.2), encoded by WP_084247427.1.
- ATP + N2-Formyl-N1-(5-phospho-D-ribosyl)glycinamide + L-Glutamine + H2O -> ADP + 2-(Formamido)-N1-(5-phospho-D-ribosyl)acetamidine + L-Glutamate + H+ + Phosphate in the cytosol. Phosphoribosylformylglycinamidine synthase (EC 6.3.5.3), encoded by WP_066168581.1 and WP_066168716.1.
- ATP + 2-(Formamido)-N1-(5-phospho-D-ribosyl)acetamidine -> ADP + 5-amino-1-(5-phospho-D-ribosyl)imidazole + 2 H+ + Phosphate in the cytosol. Phosphoribosylaminoimidazole synthase (EC 6.3.3.1), encoded by WP_066168557.1.
- L-Aspartate + Carbamoyl phosphate -> N-Carbamoyl-L-aspartate + H+ + Phosphate in the cytosol. Aspartate carbamoyltransferase (EC 2.1.3.2), no gene assigned.
- (S)-Dihydroorotate + H2O <-> N-Carbamoyl-L-aspartate + H+ in the cytosol. Dihydroorotase (EC 3.5.2.3), encoded by WP_066167452.1 or WP_066172039.1.
- ATP + L-Glutamine + H2O + UTP -> ADP + CTP + L-Glutamate + 2 H+ + Phosphate in the cytosol. CTP synthase (glutamine) (EC 6.3.4.2), encoded by WP_066172388.1.
- (S)-Dihydroorotate + Ubiquinone-8 -> Orotate + Ubiquinol-8 in the cytosol. Dihydoorotic acid dehydrogenase (quinone8), encoded by WP_066171906.1.
- Orotidine 5'-phosphate + Diphosphate <-> Orotate + 5-Phospho-alpha-D-ribose 1-diphosphate in the cytosol. Orotate phosphoribosyltransferase (EC 2.4.2.10), encoded by WP_066163392.1.
- L-Glutamine + H2O + 5-Phospho-alpha-D-ribose 1-diphosphate -> L-Glutamate + Diphosphate + 5-Phospho-beta-D-ribosylamine in the cytosol. Glutamine phosphoribosyldiphosphate amidotransferase (EC 2.4.2.14), encoded by WP_066162977.1 or WP_066168560.1.
- ATP + Glycine + 5-Phospho-beta-D-ribosylamine <-> ADP + N1-(5-Phospho-D-ribosyl)glycinamide + H+ + Phosphate in the cytosol. Phosphoribosylglycinamide synthase (EC 6.3.4.13), encoded by WP_066168746.1.
- ATP + Formate + N1-(5-Phospho-D-ribosyl)glycinamide -> ADP + N2-Formyl-N1-(5-phospho-D-ribosyl)glycinamide + H+ + Phosphate in the cytosol. GAR transformylase-T (EC 2.1.2.-), encoded by WP_066164226.1.
- (S)-Dihydroorotate + Menaquinone 8 -> Menaquinol 8 + Orotate in the cytosol. Dihydroorotic acid (menaquinone-8), encoded by WP_066171906.1.
- H2O + IMP + NAD+ -> H+ + NADH + Xanthosine 5'-phosphate in the cytosol. IMP dehydrogenase (EC 1.1.1.205), encoded by WP_066162116.1 or (WP_066166046.1 and WP_066166570.1 and WP_066170275.1).
- ATP + L-Glutamine + H2O + Xanthosine 5'-phosphate -> AMP + L-Glutamate + GMP + 2 H+ + Diphosphate in the cytosol. GMP synthase (EC 6.3.5.2), encoded by WP_066166013.1.
- H+ + Orotidine 5'-phosphate -> CO2 + UMP in the cytosol. Orotidine-5'-phosphate decarboxylase (EC 4.1.1.23), encoded by WP_066167443.1.
- 5-amino-1-(5-phospho-D-ribosyl)imidazole-4-carboxylate + L-Aspartate + ATP -> (S)-2-[5-Amino-1-(5-phospho-D-ribosyl)imidazole-4-carboxamido]succinate + ADP + H+ + Phosphate in the cytosol. Phosphoribosylaminoimidazolesuccinocarboxamide synthase (EC 6.3.2.6), encoded by WP_066168728.1.

Genes: WP_066168731.1, WP_066163361.1, WP_066166932.1, WP_066172388.1, WP_066171906.1, WP_066167452.1, WP_066172039.1, WP_084247427.1, WP_066164226.1, WP_066162977.1, WP_066168560.1, WP_066166013.1, WP_066162116.1, WP_066166046.1, WP_066166570.1, WP_066170275.1, WP_066167443.1, WP_066163392.1, WP_066168746.1, WP_066168557.1, WP_066168728.1, WP_066168581.1, WP_066168716.1